# Protein homeostasis > ubiquitin-proteasome system > ubiquitin-fold protein conjugation > ubiquitin conjugation (ubiquitylation) > ubiquitin-ligase E3 activities > RING-domain E3 ligase activities > RING-H2-class ligase activities > ubiquitin protein ligase (RIN)

Organism: Tarenaya hassleriana
Source: MapMan bin assignment (PLAZA 5.0)

Genes assigned to this bin (2):
- THA.LOC104808282
- THA.LOC104825064

Identifier: 19.2.2.1.4.3.3.5
Parent bin: Protein homeostasis > ubiquitin-proteasome system > ubiquitin-fold protein conjugation > ubiquitin conjugation (ubiquitylation) > ubiquitin-ligase E3 activities > RING-domain E3 ligase activities > RING-H2-class ligase activities
